GMP biosynthesis in Acanthisitta chloris

Class: Purine metabolism. Proteins placed by automatic annotation (unreviewed entries).

Sub-pathway: GMP from XMP (L-Gln route)
Step 1 of 1: GMP synthase (glutamine-hydrolyzing) (EC 6.3.5.2). Genes: N310_07744 (A0A091NAU5)
  XMP + L-glutamine + ATP + H2O = GMP + L-glutamate + AMP + diphosphate + 2 H(+) [RHEA:11680]
